A pathway in Sus scrofa.

Steps of the pathway:
- (AXIN1, GSK3B) -| CTNNB1
- MAP3K1:MAP3K4:AXIN1:RHOA:GADD45G:ROCK1 complex stimulates SRY
- MAP3K1:MAP3K4:AXIN1:RHOA:GADD45G:ROCK1 complex stimulates MAPK1
- SRY stimulates SOX9
- SOX9 stimulates (FGFR2, FGF9)
- SOX9 -> Male development
- SOX9 -| CTNNB1
- (FGFR2, FGF9) stimulates SOX9
- (MAPK1, MAPK11) -| CTNNB1
- FRAT1 -| GSK3B
- ROCK1 -| SOX9
- MAP3K1 stimulates (MAPK11, MAPK1)
- MAPK1 -| SOX9
- MAPK11 stimulates CTNNB1
- CTNNB1 stimulates FOXL2
- CTNNB1 -> Female development
- FOXL2 -| SOX9
- FOXL2 -> Female development
- WNT4 stimulates CTNNB1

Gene products (17): MAPK1, WNT4, MAP3K4, ROCK1, MAP3K1, FGFR2, AXIN1, FRAT1, RHOA, SOX9, FOXL2, MAPK11, GSK3B, GADD45G, SRY, CTNNB1, FGF9

This is the pathway: MAP3K1 role in promoting and blocking gonadal determination
Sus scrofa pathway, WikiPathways WP4872
This pathway was inferred from Homo sapiens pathway WP4872.gpml (WP4872_r135856) with a 100.0% conversion rate.
Classified as: 46 XX gonadal dysgenesis; signaling pathway pertinent to development; 46,XY sex reversal; gonadal dysgenesis; signaling pathway

This pathway summarizes the differential signaling in sex development in the human fetus. Disorders of sex development can derive from dysfunction of one or more genes in this pathway.

Diagram labels: Male development; Normal phosphorylation; Female development; Hyper phosphorylation
References:
- Ostrer H (2014) Disorders of sex development (DSDs): an update. J Clin Endocrinol Metab. PMID 24758178